Butanoate metabolism - Mycolicibacterium fluoranthenivorans
KEGG pathway mflu00650
Organism: Mycolicibacterium fluoranthenivorans (Prokaryotes > Bacteria > Actinomycetota > Mycolicibacterium)
Genes are placed on KEGG's reference pathway by orthology. The organism may not use every step.
Only part of this genome's gene assignments is listed here.
Class: Metabolism > Carbohydrate metabolism

Reactions:
Acetyl-CoA <=> Acetoacetyl-CoA. 2 Acetyl-CoA <=> CoA + Acetoacetyl-CoA (R00238, EC 2.3.1.9). Catalysed by acetyl-CoA C-acetyltransferase: HZU40_02960, HZU40_21295.
4-Aminobutanoate <=> Succinate semialdehyde. 4-Aminobutanoate + 2-Oxoglutarate <=> Succinate semialdehyde + L-Glutamate (R01648, EC 2.6.1.19). Catalysed by 4-aminobutyrate aminotransferase / (S)-3-amino-2-methylpropionate transaminase / 5-aminovalerate transaminase: gabT (HZU40_06120), gabT (HZU40_17920).
Succinate <=> Fumarate. Quinone + Succinate <=> Hydroquinone + Fumarate (R02164, EC 1.3.5.1). Catalysed by succinate dehydrogenase cytochrome b subunit: sdhC (HZU40_12220).
Pyruvate => (S)-2-Acetolactate. (S)-2-Acetolactate + CO2 <=> 2 Pyruvate (R00226, EC 2.2.1.6). Catalysed by acetolactate synthase I/III small subunit: ilvN (HZU40_15385).
(S)-2-Acetolactate => (R)-Acetoin. (S)-2-Acetolactate <=> (R)-Acetoin + CO2 (R02948, EC 4.1.1.5). Catalysed by acetolactate decarboxylase: budA (HZU40_18100).
Butanal => Butanoyl-CoA. Butanal + CoA + NAD+ <=> Butanoyl-CoA + NADH + H+ (R01172, EC 1.2.1.10). Catalysed by acetaldehyde dehydrogenase: HZU40_02590.
Crotonoyl-CoA <=> (S)-3-Hydroxybutanoyl-CoA. (S)-3-Hydroxybutanoyl-CoA <=> Crotonoyl-CoA + H2O (R03026, EC 4.2.1.17). Catalysed by enoyl-CoA hydratase: HZU40_26455, HZU40_29430; 3-hydroxyacyl-CoA dehydrogenase / enoyl-CoA hydratase / 3-hydroxybutyryl-CoA epimerase: HZU40_31710.
(S)-3-Hydroxybutanoyl-CoA <=> Acetoacetyl-CoA. (S)-3-Hydroxybutanoyl-CoA + NAD+ <=> Acetoacetyl-CoA + NADH + H+ (R01975, EC 1.1.1.35). Catalysed by 3-hydroxyacyl-CoA dehydrogenase / enoyl-CoA hydratase / 3-hydroxybutyryl-CoA epimerase: HZU40_31710.
(S)-3-Hydroxybutanoyl-CoA <=> (R)-3-Hydroxybutanoyl-CoA (R03276, EC 5.1.2.3). Catalysed by 3-hydroxyacyl-CoA dehydrogenase / enoyl-CoA hydratase / 3-hydroxybutyryl-CoA epimerase: HZU40_31710.
Propane => Propan-2-ol. Propane + NADH + H+ + Oxygen <=> Propan-2-ol + NAD+ + H2O (R10702, EC 1.14.13.227). Catalysed by propane monooxygenase reductase component: HZU40_33630.
Butane => 1-Butanol. Butane + NADH + H+ + Oxygen <=> 1-Butanol + NAD+ + H2O (R11448, EC 1.14.13.230). Catalysed by butane monooxygenase alpha subunit: HZU40_33905.
